Organism: Phyllostachys heterocycla
Source: PlantRegMap
Method: promoter motif matches that lie in conserved elements or pass the FunTFBS conservation filter

Targets with a functional binding site (FunTFBS) (11):
PH01000524G0430, PH01000214G1080, PH01003080G0210, PH01000325G0810, PH01001514G0390, PH01000627G0550, PH01002076G0320, PH01000060G0090, PH01002187G0260, PH01000055G1360, PH01001955G0160

Targets with a motif in a conserved element (15):
PH01000026G2100, PH01000087G0330, PH01000111G0850, PH01000140G1000, PH01000141G0120, PH01000203G1150, PH01000664G0210, PH01000721G0520, PH01001005G0670, PH01001235G0350, PH01001317G0230, PH01001624G0310, PH01001699G0200, PH01002084G0200, PH01002815G0130

Regulon: PH01000029G0970 targets
